Bradi2g19070 targets
Brachypodium distachyon, PlantRegMap

Method: promoter motif matches that lie in conserved elements or pass the FunTFBS conservation filter

Targets with a functional binding site (FunTFBS) (14):
Bradi3g05050, Bradi2g27320, Bradi3g19005, Bradi2g02440, Bradi2g55310, Bradi3g29465, Bradi4g09257, Bradi2g03624, Bradi3g42670, Bradi2g36785, Bradi1g65952, Bradi1g46060, Bradi3g38120, Bradi1g65955

Targets with a motif in a conserved element (36):
Bradi1g01965, Bradi1g15650, Bradi1g23257, Bradi1g24850, Bradi1g25890, Bradi1g29210, Bradi1g55780, Bradi1g60910, Bradi1g66200, Bradi1g66650, Bradi1g74350, Bradi2g00232, Bradi2g08174, Bradi2g08690, Bradi2g20820, Bradi2g25710, Bradi2g31760, Bradi2g37040, Bradi2g39320, Bradi2g39480, Bradi2g40060, Bradi2g41977, Bradi2g43510, Bradi3g06190, Bradi3g31425,
Bradi3g47960, Bradi3g48520, Bradi4g02980, Bradi4g32027, Bradi4g33474, Bradi4g40430, Bradi4g42112, Bradi5g10640, Bradi5g17187, Bradi5g20734, Bradi5g23260
